A KEGG organism pathway
Organism: Pyrococcus kukulkanii (Prokaryotes > Archaea > Methanobacteriota > Pyrococcus)
Projected from a reference pathway through KEGG orthologs, so not all of it need apply to this organism.
Only part of this genome's gene assignments is listed here.

Reaction sequence 1 (genes listed for only part of it):
1) UMP <=> UDP. Reaction R00158.
2) UDP <=> UTP. ATP + UDP <=> ADP + UTP (R00156, EC 2.7.4.6). Catalysed by nucleoside-diphosphate kinase: TQ32_04935.
3) UTP => CTP. ATP + UTP + Ammonia <=> ADP + Orthophosphate + CTP (R00571, EC 6.3.4.2). Catalysed by CTP synthase: pyrG (TQ32_07785). Alternatively: ATP + UTP + L-Glutamine + H2O <=> ADP + Orthophosphate + CTP + L-Glutamate (R00573, EC 6.3.4.2). Catalysed by CTP synthase: pyrG.
4) CTP <=> CDP. ATP + CDP <=> ADP + CTP (R00570, EC 2.7.4.6). Catalysed by nucleoside-diphosphate kinase: TQ32_04935.

Reaction sequence 2:
1) ADP => dADP. dADP + Thioredoxin disulfide + H2O <=> Thioredoxin + ADP (R02017, EC 1.17.4.1). Catalysed by ribonucleoside-diphosphate reductase alpha chain: TQ32_01360.
2) dADP => dATP. ATP + dADP <=> ADP + dATP (R01137, EC 2.7.4.6). Catalysed by nucleoside-diphosphate kinase: TQ32_04935.
3) New starting compound: GDP => dGDP. dGDP + Thioredoxin disulfide + H2O <=> GDP + Thioredoxin (R02019, EC 1.17.4.1). Catalysed by ribonucleoside-diphosphate reductase alpha chain: TQ32_01360.
4) dGDP => dGTP. ATP + dGDP <=> ADP + dGTP (R01857, EC 2.7.4.6). Catalysed by nucleoside-diphosphate kinase: TQ32_04935.
5) New starting compound: CDP => dCDP. dCDP + Thioredoxin disulfide + H2O <=> Thioredoxin + CDP (R02024, EC 1.17.4.1). Catalysed by ribonucleoside-diphosphate reductase alpha chain: TQ32_01360.
6) dCDP <=> dCTP. ATP + dCDP <=> ADP + dCTP (R02326, EC 2.7.4.6). Catalysed by nucleoside-diphosphate kinase: TQ32_04935.
7) New starting compound: UDP => dUDP. dUDP + Thioredoxin disulfide + H2O <=> Thioredoxin + UDP (R02018, EC 1.17.4.1). Catalysed by ribonucleoside-diphosphate reductase alpha chain: TQ32_01360.
8) dUDP <=> dUTP. ATP + dUDP <=> ADP + dUTP (R02331, EC 2.7.4.6). Catalysed by nucleoside-diphosphate kinase: TQ32_04935.

Further reactions:
dTDP <=> dTTP. ATP + dTDP <=> ADP + dTTP (R02093, EC 2.7.4.6). Catalysed by nucleoside-diphosphate kinase: TQ32_04935.
UMP => Uracil. UMP + Orthophosphate <=> Uracil + D-Ribose 1,5-bisphosphate (R10838, EC 2.4.2.57). Catalysed by AMP phosphorylase: TQ32_08875.
UTP => dUTP. UTP + Formate <=> dUTP + CO2 + H2O (R11635, EC 1.1.98.6). Catalysed by ribonucleoside-triphosphate reductase (formate): TQ32_06965.
Cytidine => CMP. ATP + Cytidine <=> ADP + CMP (R00513, EC 2.7.1.213). Catalysed by cytidine kinase: TQ32_02245.
CMP => Cytosine. CMP + Orthophosphate <=> Cytosine + D-Ribose 1,5-bisphosphate (R10837, EC 2.4.2.57). Catalysed by AMP phosphorylase: TQ32_08875.
2'-Deoxy-5-hydroxymethylcytidine-5'-diphosphate => 2'-Deoxy-5-hydroxymethylcytidine-5'-triphosphate. 2'-Deoxy-5-hydroxymethylcytidine-5'-diphosphate + ATP <=> 2'-Deoxy-5-hydroxymethylcytidine-5'-triphosphate + ADP (R00139, EC 2.7.4.6). Catalysed by nucleoside-diphosphate kinase: TQ32_04935.
CTP => dCTP. CTP + Formate <=> dCTP + CO2 + H2O (R11636, EC 1.1.98.6). Catalysed by ribonucleoside-triphosphate reductase (formate): TQ32_06965.

Name of this pathway: Pyrimidine metabolism - Pyrococcus kukulkanii
KEGG pathway pyc00240
Class: Metabolism > Nucleotide metabolism

Modules complete in this genome:
Pentose bisphosphate pathway (nucleoside degradation), archaea, nucleoside/NMP => 3-PGA/glycerone phosphate (M00968)
